Clusters of the STRING functional association network
Organism: Megasphaera elsdenii DSM 20460

rRNA-binding: rplB, rplP, rplN, rplE, rpsH, rplF, rpsE
Pentose phosphate pathway: MELS_0324, MELS_1754, MELS_1839, MELS_1840, MELS_1912, MELS_2166, MELS_2167, MELS_2192
D-isomer specific 2-hydroxyacid dehydrogenase, catalytic domain, and Metalloenzyme: MELS_0211, MELS_0679, MELS_0683, gpmI, MELS_0989
Arginine biosynthesis, and Tricarboxylic acid cycle: argH, argG, MELS_0304, MELS_0408, MELS_0443, MELS_0490, MELS_0491, MELS_0492, MELS_0599, MELS_0630, hcp, MELS_0704, MELS_0760, argC, MELS_0853, argB, MELS_0855, MELS_1033, MELS_1205, MELS_1214, MELS_1414, fumC, MELS_1676, MELS_1824, pckA, MELS_2103
Nitrogen metabolism, and Tricarboxylic acid cycle: MELS_0304, MELS_0408, MELS_0443, MELS_0490, MELS_0491, MELS_0492, hcp, MELS_0704, MELS_0760, MELS_1033, MELS_1214, fumC, MELS_1676, MELS_1824, pckA, MELS_2103
Citrate cycle (TCA cycle), and Glutamate dehydrogenase: MELS_0304, MELS_0490, MELS_0491, MELS_0492, MELS_0704, MELS_0760, MELS_1033, fumC, MELS_1824, pckA
Glutamate dehydrogenase, and Glutamate metabolic process: MELS_0304, MELS_0704, MELS_0760, MELS_1033, MELS_1824
Arginine biosynthesis: argH, argG, MELS_0599, MELS_0630, argC, MELS_0853, argB, MELS_0855, MELS_1205, MELS_1414
Arginine biosynthesis: argC, MELS_0853, argB, MELS_0855, MELS_1205
Cysteine and methionine metabolism, and Lysine biosynthesis: MELS_0042, MELS_0435, dapF, MELS_0564, MELS_0573, MELS_0574, MELS_0575, MELS_0576, MELS_0643, MELS_0644, MELS_0858, MELS_0958, thrB, dapB, asd, dapA, pepA, MELS_1258, MELS_1276, MELS_1344, MELS_1358, MELS_1371, MELS_1389, MELS_1583, MELS_1685, MELS_1718, ahcY, metK, MELS_1815, MELS_1849, MELS_2095, MELS_2187, MELS_2189, metAA
Cysteine and methionine metabolism, and Lysine biosynthesis: MELS_0042, MELS_0435, dapF, MELS_0643, MELS_0644, MELS_0858, MELS_0958, thrB, dapB, asd, dapA, MELS_1258, MELS_1276, MELS_1344, MELS_1358, MELS_1371, MELS_1389, MELS_1583, MELS_1685, MELS_1718, ahcY, metK, MELS_1815, MELS_1849, MELS_2095, MELS_2187, MELS_2189, metAA
Cysteine and methionine metabolism, and Diaminopimelate biosynthesis: MELS_0435, MELS_0643, MELS_0644, MELS_0858, MELS_0958, thrB, dapB, asd, dapA, MELS_1358, MELS_1371, MELS_1389, MELS_1583, MELS_1685, MELS_1718, ahcY, metK, MELS_1849, MELS_2095, MELS_2189, metAA
Cysteine and methionine metabolism: MELS_0435, MELS_0643, MELS_0644, MELS_0858, MELS_1358, MELS_1371, MELS_1389, MELS_1685, MELS_1718, ahcY, metK, MELS_1849, MELS_2189, metAA
Aminotransferase class I and II: MELS_0435, MELS_1358, MELS_1371, MELS_1685, MELS_1718
Homocysteine-binding domain, and Homoserine metabolic process: MELS_0858, MELS_1389, metK, MELS_1849, MELS_2189, metAA
Threonine biosynthetic process, and Diaminopimelate biosynthesis: MELS_0958, thrB, dapB, asd, dapA, MELS_1583, MELS_2095
Glutathione metabolism, and NAD+ kinase activity: MELS_0564, MELS_0573, MELS_0574, MELS_0575, MELS_0576, pepA
Mixed, incl. KOW (Kyprides, Ouzounis, Woese) motif., and Nucleotide-binding alpha-beta plait domain superfamily: rplC, rplW, rplV, rpmC, rplX
Nucleoside monophosphate biosynthetic process, and Pyrimidine metabolism: MELS_0017, surE, guaB, MELS_0221, MELS_0392, purA, xpt, MELS_0569, MELS_0582, MELS_0598, MELS_0681, MELS_0685, pyrF, pyrE, pyrB, pyrC, carA, carB, pyrR, MELS_0902, MELS_0962, folD, MELS_1037, deoD, MELS_1198, MELS_1225, MELS_1252, guaA, thyA, MELS_1412, MELS_1413, purC, purE, purF, purM, purN, MELS_1629, purD, MELS_1664, MELS_1727, MELS_1836, fhs, pyrD, pyrK, MELS_1948, dcd, MELS_2022, deoB, MELS_2025, MELS_2028, upp
Ribonucleoside monophosphate metabolic process, and One-carbon metabolic process: MELS_0017, surE, guaB, MELS_0221, purA, xpt, MELS_0569, MELS_0598, MELS_0681, MELS_0685, pyrF, pyrE, pyrB, pyrC, carA, carB, pyrR, folD, MELS_1037, deoD, MELS_1225, MELS_1252, guaA, purC, purE, purF, purM, purN, MELS_1629, purD, MELS_1727, MELS_1836, fhs, pyrD, pyrK, MELS_2022, deoB, upp
Pyrimidine metabolism, and GMP biosynthesis: MELS_0017, surE, guaB, MELS_0221, xpt, MELS_0598, MELS_0681, pyrF, pyrE, pyrB, pyrC, carA, carB, pyrR, deoD, MELS_1225, guaA, MELS_1727, pyrD, pyrK, MELS_2022, deoB, upp
Pyrimidine metabolism, and GMP biosynthesis: MELS_0017, surE, guaB, xpt, pyrR, deoD, MELS_1225, guaA, MELS_1727, MELS_2022, deoB, upp
GMP biosynthesis, and Nucleotidase activity: MELS_0017, surE, guaB, xpt, guaA, MELS_1727
De novo UMP biosynthetic process, and Permease family: MELS_0221, MELS_0598, MELS_0681, pyrF, pyrE, pyrB, pyrC, carA, carB, pyrD, pyrK
De novo UMP biosynthetic process: pyrF, pyrE, pyrB, pyrC, carA, carB
De novo IMP biosynthetic process: purA, MELS_0569, MELS_0685, MELS_1037, purC, purE, purF, purM, purN, MELS_1629, purD
Purine biosynthesis: MELS_0569, purF, purM, purN, purD
Mixed, incl. Deoxyribonucleotide biosynthetic process, and FAD/NAD(P)-binding domain: MELS_0392, MELS_0582, MELS_0902, MELS_0962, MELS_1198, thyA, MELS_1412, MELS_1413, MELS_1664, MELS_1948, dcd, MELS_2025, MELS_2028
Pteridine-containing compound biosynthetic process, and dTTP biosynthetic process: MELS_0962, thyA, MELS_1412, MELS_1413, MELS_2028
Phenylalanine, tyrosine and tryptophan biosynthesis, and Histidine biosynthesis: trpD, MELS_0224, MELS_0225, hisI, hisF, hisA, hisH, hisB, hisC, hisD, hisG, hisZ, MELS_0235, MELS_0236, MELS_0237, MELS_0238, MELS_0239, trpA, trpB, trpF, trpC, trpD-2, MELS_0256, MELS_0257, aroD, aroK, aroE, MELS_0279, aroC, aroA, aroB, MELS_0283, MELS_0284, MELS_0285, MELS_0297, MELS_0957, MELS_1601, MELS_1673, MELS_1674, MELS_1675, aroK-2, MELS_1882, proC, MELS_2225
Phenylalanine, tyrosine and tryptophan biosynthesis: trpD, trpA, trpB, trpF, trpC, trpD-2, MELS_0256, MELS_0257, aroD, aroK, aroE, MELS_0279, aroC, aroA, aroB, MELS_0283, MELS_0284, MELS_0285, MELS_0297, MELS_0957, MELS_1601, MELS_1673, MELS_1674, MELS_1675, aroK-2, proC, MELS_2225
Phenylalanine, tyrosine and tryptophan biosynthesis: aroK, aroE, MELS_0279, aroC, aroA, aroB, MELS_0283, MELS_0284, MELS_0285, MELS_0297, MELS_0957, MELS_1601, aroK-2, MELS_2225
Chorismate metabolic process: aroK, aroE, MELS_0279, aroC, aroA, MELS_0283
Tryptophan biosynthesis, and ADC synthase: trpA, trpB, trpF, trpC, trpD-2, MELS_0256, MELS_0257
Mixed, incl. Histidine biosynthesis, and Rubrerythrin: MELS_0224, MELS_0225, hisI, hisF, hisA, hisH, hisB, hisC, hisD, hisG, hisZ, MELS_0235, MELS_0236, MELS_0237, MELS_0238, MELS_0239, MELS_1882
Histidine biosynthesis: MELS_0224, MELS_0225, hisI, hisF, hisA, hisH, hisB, hisC, hisD, hisG, hisZ
Histidine biosynthesis: hisI, hisF, hisA, hisH, hisB
Ribosome: rpmB, rplL, rplJ, rplA, rplK, rpmG, rpsF, rpsR, rplI, rpmJ, rplQ, rpsP, rpmF, rplU, rpmA, rpsB, rpsT, rplS, rpsO, rpsI, rplM, rpmE
Mixed, incl. Rubrerythrin, and Signal: MELS_0235, MELS_0236, MELS_0237, MELS_0238, MELS_0239
Mixed, incl. PD-(D/E)XK nuclease superfamily, and L-serine ammonia-lyase activity: MELS_0016, MELS_0019, MELS_0020, MELS_0021, MELS_0022, recG, MELS_0290, MELS_0291, addA, MELS_0293, MELS_0294, MELS_0905
